Organism: Halorubrum halodurans. Proteins placed by automatic annotation (unreviewed entries).

Member: GTP 3',8-cyclase (EC 4.1.99.22). Genes: moaA (DJ70_00310, A0A256ISB9)
  GTP + AH2 + S-adenosyl-L-methionine = (8S)-3',8-cyclo-7,8-dihydroguanosine 5'-triphosphate + 5'-deoxyadenosine + L-methionine + A + H(+) [RHEA:49576]
Member: cyclic pyranopterin monophosphate synthase (EC 4.6.1.17). Genes: moaC (DJ70_09930, A0A256II00)
  (8S)-3',8-cyclo-7,8-dihydroguanosine 5'-triphosphate = cyclic pyranopterin phosphate + diphosphate [RHEA:49580]
Other members. Genes: DJ70_13750 (A0A256IDB7), DJ70_13745 (A0A256IEI8)

Pathway: molybdopterin biosynthesis (cofactor biosynthesis) in Halorubrum halodurans.
